Organism: Fragaria vesca
Source: MapMan bin assignment (PLAZA 5.0)

Glycerol-3-phosphate acyltransferase (3):
FvH4_1g26880, FvH4_5g38280, FvH4_6g38270

MapMan bin: Lipid metabolism > glycerolipid biosynthesis > phosphatidate > mitochondrial lysophosphatidate biosynthesis
Identifier: 5.2.1.3
Parent bin: Lipid metabolism > glycerolipid biosynthesis > phosphatidate
Child terms with annotated genes: Lipid metabolism > glycerolipid biosynthesis > phosphatidate > mitochondrial lysophosphatidate biosynthesis > glycerol-3-phosphate acyltransferase (GPAT1-3) (3)
